One subsystem of EMBL GEMs Ochrobactrum pseudogrignonense K8, a genome-scale metabolic model of Ochrobactrum pseudogrignonense K8: 3 reactions and 1 gene.
The model file names no subsystems; reactions are grouped by the subsystem or pathway that their identifiers have in BiGG, VMH, KEGG or MetaCyc, so a group may be only a fragment of its pathway.

- ATP + Deoxyadenosine -> ADP + DAMP + H+ in the cytosol. Deoxyadenosine kinase (EC 2.7.1.76), no gene assigned.
- ATP + Deoxyguanosine -> ADP + DGMP + H+ in the cytosol. Deoxyguanosine kinase (EC 2.7.1.113, 2.7.1.145, 2.7.1.74), no gene assigned.
- Guanosine + H2O -> Guanine + D-Ribose in the cytosol. Gnnuc (EC 3.2.2.8), encoded by WP_064321359.1.

Subsystem: Purine metabolism